Glycine and Serine Metabolism in Microscilla marina ATCC 23134
Subsystem of EMBL GEMs Microscilla marina ATCC 23134, a genome-scale metabolic model of Microscilla marina ATCC 23134. It holds 9 reactions and 15 genes.
The model file names no subsystems; reactions are grouped by the subsystem or pathway that their identifiers have in BiGG, VMH, KEGG or MetaCyc, so a group may be only a fragment of its pathway.

reaction | equation | compartment | EC | gene rule | PMID
D-serine dehydrogenase | NADP+ + D-Serine <-> 2-Aminomalonate semialdehyde + H+ + NADPH | cytosol | - | WP_002696010.1 | -
L-serine dehydrogenase | NADP+ + L-Serine <-> 2-Aminomalonate semialdehyde + H+ + NADPH | cytosol | 1.1.1.276 | WP_002696010.1 or WP_002697228.1 | -
Glycine hydroxymethyltransferase, reversible | L-Serine + 5,6,7,8-Tetrahydrofolate <-> Glycine + H2O + 5,10-Methylenetetrahydrofolate | cytosol | 2.1.2.1 | WP_002702726.1 | -
Glycine C-acetyltransferase | Acetyl-CoA + Glycine <-> L-2-Amino-3-oxobutanoate + CoA | cytosol | 2.3.1.37 | WP_002698439.1 or WP_004155607.1 | -
Glycerate kinase | ATP + (R)-Glycerate -> D-Glycerate 2-phosphate + ADP + H+ | cytosol | 2.7.1.31 | WP_002695252.1 | -
Phosphoglycerate dehydrogenase | 3-Phospho-D-glycerate + NAD+ -> 3-Phosphohydroxypyruvate + H+ + NADH | cytosol | 1.1.1.95 | WP_002695122.1 or WP_002705088.1 or WP_002705675.1 | -
Phosphoserine transaminase | 3-Phosphohydroxypyruvate + L-Glutamate -> 2-Oxoglutarate + O-Phospho-L-serine | cytosol | 2.6.1.52 | WP_002694594.1 or WP_002698433.1 | -
Sarcosine oxidase | H2O + O2 + Sarcosine -> Formaldehyde + Glycine + Hydrogen peroxide | cytosol | 1.5.3.1 | WP_004156264.1 or WP_082226523.1 | -
L-serine deaminase | L-Serine -> Ammonium + Pyruvate | cytosol | 4.3.1.19 | WP_002694588.1 and WP_004156148.1 | -